A KEGG organism pathway
Organism: Oncorhynchus tshawytscha (Chinook salmon) (Eukaryotes > Animals > Fishes > other Teleostei)
The steps and any description are KEGG's general ones. This genome's genes are matched to them by orthology.

Reactions
- 3-Methyl-2-oxobutanoic acid => L-Valine. L-Valine + 2-Oxoglutarate <=> 3-Methyl-2-oxobutanoic acid + L-Glutamate (R01214, EC 2.6.1.42). Catalysed by branched-chain amino acid aminotransferase: 112215031, 112217172, 112234087, bcat2 (112237346).
- (S)-3-Methyl-2-oxopentanoic acid => L-Isoleucine. L-Isoleucine + 2-Oxoglutarate <=> (S)-3-Methyl-2-oxopentanoic acid + L-Glutamate (R02199, EC 2.6.1.42). Catalysed by branched-chain amino acid aminotransferase: 112215031, 112217172, 112234087, bcat2.
- L-Threonine => 2-Oxobutanoate. L-Threonine <=> 2-Oxobutanoate + Ammonia (R00996, EC 4.3.1.19). Catalysed by threonine dehydratase: 112252854, 112253104; L-serine/L-threonine ammonia-lyase: 112233516, sdsl (112244959), 112262893.
- L-Leucine <=> 4-Methyl-2-oxopentanoate. L-Leucine + 2-Oxoglutarate <=> 4-Methyl-2-oxopentanoate + L-Glutamate (R01090, EC 2.6.1.42). Catalysed by branched-chain amino acid aminotransferase: 112215031, 112217172, 112234087, bcat2.

The pathway described above: Valine, leucine and isoleucine biosynthesis - Oncorhynchus tshawytscha (Chinook salmon)
KEGG pathway otw00290
Class: Metabolism > Amino acid metabolism
